RNA polymerase in Mariluticola halotolerans LMO-2

Genome GCF_021611515.1 (Alphaproteobacteria); 7 of 16 orthologous groups present.

- RpoA, DNA-directed RNA polymerase, alpha subunit/40 kD subunit (COG0202): L1P08_RS04585 (WP_303618824.1, 337 aa)
- RpoB, DNA-directed RNA polymerase, beta subunit/140 kD subunit (COG0085): L1P08_RS04745 (WP_303618856.1, 1384 aa)
- RpoC, DNA-directed RNA polymerase, beta' subunit/160 kD subunit (COG0086): L1P08_RS04740 (WP_303618855.1, 1404 aa)
- RpoD, DNA-directed RNA polymerase, sigma subunit (sigma70/sigma32) (COG0568): L1P08_RS00510 (WP_303618065.1, 672 aa), L1P08_RS14150 (WP_303617637.1, 296 aa)
- RpoE, DNA-directed RNA polymerase specialized sigma subunit, sigma24 family (COG1595): L1P08_RS03735 (WP_303618664.1, 264 aa), L1P08_RS03745 (WP_303618665.1, 187 aa), L1P08_RS08945 (WP_303616681.1, 181 aa), L1P08_RS15440 (WP_303617882.1, 197 aa), L1P08_RS15665 (WP_303617921.1, 230 aa)
- RpoN, DNA-directed RNA polymerase specialized sigma subunit, sigma54 homolog (COG1508): L1P08_RS09840 (WP_303616845.1, 502 aa)
- RpoZ, DNA-directed RNA polymerase, subunit K/omega (COG1758): L1P08_RS06720 (WP_303619230.1, 122 aa)
Not found in this genome: RpoE (COG3343), RpoEps (COG5503), RpoF (COG1460), FliA (COG1191), RPB5 (COG2012), RPB7 (COG1095), RPB9 (COG1594), RPB11 (COG1761), RPC10 (COG1996)
